A KEGG organism pathway
Organism: Populus trichocarpa (black cottonwood) (Eukaryotes > Plants > Eudicots > Willow family)
The steps and any description are KEGG's general ones. This genome's genes are matched to them by orthology.

[Reaction sequence 1]
Step 1: Phytyl diphosphate + Homogentisate => 2-Methyl-6-phytylquinol. Phytyl diphosphate + Homogentisate <=> 2-Methyl-6-phytylquinol + Diphosphate + CO2 (R07500, EC 2.5.1.115). Catalysed by homogentisate phytyltransferase / homogentisate geranylgeranyltransferase: 7458405, 7488957.
Step 2: 2-Methyl-6-phytylquinol => 2,3-Dimethyl-5-phytylquinol. 2-Methyl-6-phytylquinol + S-Adenosyl-L-methionine <=> 2,3-Dimethyl-5-phytylquinol + S-Adenosyl-L-homocysteine (R07501, EC 2.1.1.295). Catalysed by MPBQ/MSBQ methyltransferase: 7473437, 7476869, 7480667.
Step 3: 2,3-Dimethyl-5-phytylquinol <=> gamma-Tocopherol (R07502, EC 5.5.1.24). Catalysed by tocopherol cyclase: 18100669, 18107478.
Step 4: gamma-Tocopherol => alpha-Tocopherol. S-Adenosyl-L-methionine + gamma-Tocopherol <=> S-Adenosyl-L-homocysteine + alpha-Tocopherol (R07236, EC 2.1.1.95). Catalysed by tocopherol O-methyltransferase: 7465624.
Step 5: From the product of step 1: 2-Methyl-6-phytylquinol <=> delta-Tocopherol (R07503, EC 5.5.1.24). Catalysed by tocopherol cyclase: 18100669, 18107478.
Step 6: delta-Tocopherol => beta-Tocopherol. delta-Tocopherol + S-Adenosyl-L-methionine <=> beta-Tocopherol + S-Adenosyl-L-homocysteine (R07504, EC 2.1.1.95). Catalysed by tocopherol O-methyltransferase: 7465624.
Step 7: From the substrate of step 1: Geranylgeranyl diphosphate + Homogentisate => 6-Geranylgeranyl-2-methylbenzene-1,4-diol. Geranylgeranyl diphosphate + Homogentisate <=> Diphosphate + 6-Geranylgeranyl-2-methylbenzene-1,4-diol + CO2 (R10708, EC 2.5.1.116). Catalysed by homogentisate phytyltransferase / homogentisate geranylgeranyltransferase: 7458405, 7488957.
Step 8: 6-Geranylgeranyl-2-methylbenzene-1,4-diol => 6-Geranylgeranyl-2,3-dimethylbenzene-1,4-diol. S-Adenosyl-L-methionine + 6-Geranylgeranyl-2-methylbenzene-1,4-diol <=> S-Adenosyl-L-homocysteine + 6-Geranylgeranyl-2,3-dimethylbenzene-1,4-diol (R10710, EC 2.1.1.295). Catalysed by MPBQ/MSBQ methyltransferase: 7473437, 7476869, 7480667.
Step 9: 6-Geranylgeranyl-2,3-dimethylbenzene-1,4-diol => gamma-Tocotrienol. gamma-Tocotrienol <=> 6-Geranylgeranyl-2,3-dimethylbenzene-1,4-diol (R10624, EC 5.5.1.24). Catalysed by tocopherol cyclase: 18100669, 18107478.
Step 10: gamma-Tocotrienol => alpha-Tocotrienol. S-Adenosyl-L-methionine + gamma-Tocotrienol <=> S-Adenosyl-L-homocysteine + alpha-Tocotrienol (R10491, EC 2.1.1.95). Catalysed by tocopherol O-methyltransferase: 7465624.
Step 11: From the product of step 7: 6-Geranylgeranyl-2-methylbenzene-1,4-diol => delta-Tocotrienol. delta-Tocotrienol <=> 6-Geranylgeranyl-2-methylbenzene-1,4-diol (R10623, EC 5.5.1.24). Catalysed by tocopherol cyclase: 18100669, 18107478.
Step 12: delta-Tocotrienol => beta-Tocotrienol. S-Adenosyl-L-methionine + delta-Tocotrienol <=> S-Adenosyl-L-homocysteine + beta-Tocotrienol (R10492, EC 2.1.1.95). Catalysed by tocopherol O-methyltransferase: 7465624.

[Reaction sequence 2 (genes listed for only part of it)]
Step 1: Chorismate <=> Isochorismate (R01717, EC 5.4.4.2). Catalysed by menaquinone-specific isochorismate synthase: 7484749; isochorismate synthase / 2-succinyl-5-enolpyruvyl-6-hydroxy-3-cyclohexene-1-carboxylate synthase / 2-succinyl-6-hydroxy-2,4-cyclohexadiene-1-carboxylate synthase / o-succinylbenzoate synthase: 7482230.
Step 2: Isochorismate => 2-Succinyl-5-enolpyruvyl-6-hydroxy-3-cyclohexene-1-carboxylate. Isochorismate + 2-Oxoglutarate <=> 2-Succinyl-5-enolpyruvyl-6-hydroxy-3-cyclohexene-1-carboxylate + CO2 (R08165, EC 2.2.1.9). Catalysed by isochorismate synthase / 2-succinyl-5-enolpyruvyl-6-hydroxy-3-cyclohexene-1-carboxylate synthase / 2-succinyl-6-hydroxy-2,4-cyclohexadiene-1-carboxylate synthase / o-succinylbenzoate synthase: 7482230.
Step 3: 2-Succinyl-5-enolpyruvyl-6-hydroxy-3-cyclohexene-1-carboxylate => (1R,6R)-6-Hydroxy-2-succinylcyclohexa-2,4-diene-1-carboxylate. 2-Succinyl-5-enolpyruvyl-6-hydroxy-3-cyclohexene-1-carboxylate <=> (1R,6R)-6-Hydroxy-2-succinylcyclohexa-2,4-diene-1-carboxylate + Pyruvate (R08166, EC 4.2.99.20). Catalysed by isochorismate synthase / 2-succinyl-5-enolpyruvyl-6-hydroxy-3-cyclohexene-1-carboxylate synthase / 2-succinyl-6-hydroxy-2,4-cyclohexadiene-1-carboxylate synthase / o-succinylbenzoate synthase: 7482230.
Step 4: (1R,6R)-6-Hydroxy-2-succinylcyclohexa-2,4-diene-1-carboxylate => 2-Succinylbenzoate. 2-Succinylbenzoate + H2O <=> (1R,6R)-6-Hydroxy-2-succinylcyclohexa-2,4-diene-1-carboxylate (R04031, EC 4.2.1.113). Catalysed by isochorismate synthase / 2-succinyl-5-enolpyruvyl-6-hydroxy-3-cyclohexene-1-carboxylate synthase / 2-succinyl-6-hydroxy-2,4-cyclohexadiene-1-carboxylate synthase / o-succinylbenzoate synthase: 7482230.
Step 5: 2-Succinylbenzoate => 2-Succinylbenzoyl-CoA. ATP + 2-Succinylbenzoate + CoA <=> AMP + Diphosphate + 2-Succinylbenzoyl-CoA (R04030, EC 6.2.1.26). Catalysed by o-succinylbenzoate---CoA ligase: 18103524.
Step 6: 2-Succinylbenzoyl-CoA <=> 1,4-Dihydroxy-2-naphthoyl-CoA. 2-Succinylbenzoyl-CoA <=> 1,4-Dihydroxy-2-naphthoyl-CoA + H2O (R07263, EC 4.1.3.36). Catalysed by naphthoate synthase: 7495788.
Step 7: 1,4-Dihydroxy-2-naphthoyl-CoA => 1,4-Dihydroxy-2-naphthoate. 1,4-Dihydroxy-2-naphthoyl-CoA + H2O <=> 1,4-Dihydroxy-2-naphthoate + CoA (R07262, EC 3.1.2.28). Catalysed by 1,4-dihydroxy-2-naphthoyl-CoA hydrolase: 7477207, 7496490.
Step 8: 1,4-Dihydroxy-2-naphthoate => 2-Carboxy-1,4-naphthoquinone. Reaction R12254. No gene is listed for this step.
Step 9: 2-Carboxy-1,4-naphthoquinone + Phytyl diphosphate => 2-Phytyl-1,4-naphthoquinone. Phytyl diphosphate + 2-Carboxy-1,4-naphthoquinone <=> 2-Phytyl-1,4-naphthoquinone + Diphosphate + CO2 (R12255, EC 2.5.1.130). Catalysed by 2-carboxy-1,4-naphthoquinone phytyltransferase: 7496610.
Step 10: 2-Phytyl-1,4-naphthoquinone => Demethylphylloquinol. 2-Phytyl-1,4-naphthoquinone + NADPH + H+ <=> Demethylphylloquinol + NADP+ (R11061, EC 1.6.5.12). Catalysed by demethylphylloquinone reductase: 7490188.
Step 11: Demethylphylloquinol => Phylloquinol. Demethylphylloquinol + S-Adenosyl-L-methionine <=> Phylloquinol + S-Adenosyl-L-homocysteine (R04994, EC 2.1.1.329). Catalysed by demethylphylloquinol methyltransferase: 7473219.

[Reaction sequence 3]
Step 1: Homogentisate + all-trans-Nonaprenyl diphosphate => 2-Methyl-6-solanyl-1,4-benzoquinol. Homogentisate + all-trans-Nonaprenyl diphosphate <=> 2-Methyl-6-solanyl-1,4-benzoquinol + Diphosphate + CO2 (R08782, EC 2.5.1.117). Catalysed by homogentisate solanesyltransferase: 7479502.
Step 2: 2-Methyl-6-solanyl-1,4-benzoquinol => Plastoquinol-9. S-Adenosyl-L-methionine + 2-Methyl-6-solanyl-1,4-benzoquinol <=> S-Adenosyl-L-homocysteine + Plastoquinol-9 (R10709, EC 2.1.1.295). Catalysed by MPBQ/MSBQ methyltransferase: 7473437, 7476869, 7480667.

[Reaction sequence 4 (genes listed for only part of it)]
Step 1: 4-Hydroxybenzoate + all-trans-Polyprenyl diphosphate => 4-Hydroxy-3-polyprenylbenzoate. all-trans-Polyprenyl diphosphate + 4-Hydroxybenzoate <=> 4-Hydroxy-3-polyprenylbenzoate + Diphosphate (R05000, EC 2.5.1.39). Catalysed by 4-hydroxybenzoate polyprenyltransferase: 7486384, 7492082.
Step 2: 4-Hydroxy-3-polyprenylbenzoate => 3,4-Dihydroxy-5-polyprenylbenzoate. 4-Hydroxy-3-polyprenylbenzoate + 2 Reduced [2Fe-2S] ferredoxin + Oxygen + 2 H+ <=> 3,4-Dihydroxy-5-polyprenylbenzoate + 2 Oxidized [2Fe-2S] ferredoxin + H2O (R08770, EC 1.14.15.45). Catalysed by 4-hydroxy-3-polyprenylbenzoate 5-hydroxylase / 2-methoxy-6-polyprenylphenol 4-hydroxylase: 7496073.
Step 3: 3,4-Dihydroxy-5-polyprenylbenzoate => 3-Methoxy-4-hydroxy-5-polyprenylbenzoate. 3,4-Dihydroxy-5-polyprenylbenzoate + S-Adenosyl-L-methionine <=> 3-Methoxy-4-hydroxy-5-polyprenylbenzoate + S-Adenosyl-L-homocysteine (R08771, EC 2.1.1.114). Catalysed by polyprenyldihydroxybenzoate methyltransferase / 3-demethylubiquinol 3-O-methyltransferase: 7494128.
Step 4: 3-Methoxy-4-hydroxy-5-polyprenylbenzoate => 2-Polyprenyl-6-methoxyphenol. 3-Methoxy-4-hydroxy-5-polyprenylbenzoate <=> 2-Polyprenyl-6-methoxyphenol + CO2 (R08772, EC 4.1.1.130). Catalysed by 4-hydroxy-3-methoxy-5-polyprenylbenzoate decarboxylase: 7468145, 7471067.
Step 5: 2-Polyprenyl-6-methoxyphenol => 2-Methoxy-6-all-trans-polyprenyl-1,4-benzoquinol. 2-Polyprenyl-6-methoxyphenol + 2 Reduced [2Fe-2S] ferredoxin + Oxygen + 2 H+ <=> 2-Methoxy-6-all-trans-polyprenyl-1,4-benzoquinol + 2 Oxidized [2Fe-2S] ferredoxin + H2O (R13426, EC 1.14.15.46). Catalysed by 4-hydroxy-3-polyprenylbenzoate 5-hydroxylase / 2-methoxy-6-polyprenylphenol 4-hydroxylase: 7496073.
Step 6: 2-Methoxy-6-all-trans-polyprenyl-1,4-benzoquinol => 5-Methoxy-2-methyl-3-(all-trans-polyprenyl)benzene-1,4-diol. S-Adenosyl-L-methionine + 2-Methoxy-6-all-trans-polyprenyl-1,4-benzoquinol <=> S-Adenosyl-L-homocysteine + 5-Methoxy-2-methyl-3-(all-trans-polyprenyl)benzene-1,4-diol (R09737, EC 2.1.1.201). Catalysed by 2-methoxy-6-polyprenyl-1,4-benzoquinol methylase: 7488949.
Step 7: 5-Methoxy-2-methyl-3-(all-trans-polyprenyl)benzene-1,4-diol <=> 2-Polyprenyl-3-methyl-6-methoxy-1,4-benzoquinone. Reaction R13456. No gene is listed for this step.
Step 8: 2-Polyprenyl-3-methyl-6-methoxy-1,4-benzoquinone => 2-Polyprenyl-3-methyl-5-hydroxy-6-methoxy-1,4-benzoquinone. Reaction R13408. No gene is listed for this step.
Step 9: 2-Polyprenyl-3-methyl-5-hydroxy-6-methoxy-1,4-benzoquinone <=> Ubiquinone. 2-Polyprenyl-3-methyl-5-hydroxy-6-methoxy-1,4-benzoquinone + S-Adenosyl-L-methionine <=> Ubiquinone + S-Adenosyl-L-homocysteine (R08781, EC 2.1.1.64). Catalysed by polyprenyldihydroxybenzoate methyltransferase / 3-demethylubiquinol 3-O-methyltransferase: 7494128.

[Further reactions]
Phylloquinone => Phylloquinol. Phylloquinone + NADH + H+ <=> Phylloquinol + NAD+ (R03816, EC 1.6.5.2). Catalysed by NAD(P)H dehydrogenase (quinone): 18095863, 18099309, 18102134, 7468571, 7469978, 7470905, 7478016, 7494311, 7497031.
Menaquinone => Menaquinol. Menaquinone + H+ + NADH <=> Menaquinol + NAD+ (R02964, EC 1.6.5.2). Catalysed by NAD(P)H dehydrogenase (quinone): 18095863, 18099309, 18102134, 7468571, 7469978, 7470905, 7478016, 7494311, 7497031.
L-Tyrosine => 3-(4-Hydroxyphenyl)pyruvate. L-Tyrosine + 2-Oxoglutarate <=> 3-(4-Hydroxyphenyl)pyruvate + L-Glutamate (R00734, EC 2.6.1.5). Catalysed by tyrosine aminotransferase: 18106787, 18106789, 18106790, 18106791, 7459961, 7462312.
3-(4-Hydroxyphenyl)pyruvate => Homogentisate. 3-(4-Hydroxyphenyl)pyruvate + Oxygen <=> Homogentisate + CO2 (R02521, EC 1.13.11.27). Catalysed by 4-hydroxyphenylpyruvate dioxygenase: 7480718.
4-Coumarate => p-Coumaroyl-CoA. ATP + 4-Coumarate + CoA <=> AMP + Diphosphate + p-Coumaroyl-CoA (R01616, EC 6.2.1.12). Catalysed by 4-coumarate--CoA ligase: 18100511, 18103805, 18107395, 18108773, 7454535, 7454537, 7454694, 7455782, 7460544, 7462820, 7469843, 7477039, 7488981, 7491889, 7494541.
2-Hexaprenyl-3-methyl-5-hydroxy-6-methoxy-1,4-benzoquinone => Ubiquinone. 2-Hexaprenyl-3-methyl-5-hydroxy-6-methoxy-1,4-benzoquinone + S-Adenosyl-L-methionine <=> Ubiquinone-6 + S-Adenosyl-L-homocysteine (R02175, EC 2.1.1.64). Catalysed by polyprenyldihydroxybenzoate methyltransferase / 3-demethylubiquinol 3-O-methyltransferase: 7494128.
trans-Cinnamate => 4-Coumarate. trans-Cinnamate + [Reduced NADPH---hemoprotein reductase] + Oxygen <=> 4-Coumarate + [Oxidized NADPH---hemoprotein reductase] + H2O (R02253, EC 1.14.14.91). Catalysed by trans-cinnamate 4-monooxygenase: 112325022, 7464737, 7498118.
S-Adenosyl-L-methionine + 3-Demethylubiquinone-9 <=> S-Adenosyl-L-homocysteine + Ubiquinone-9 (R07235, EC 2.1.1.64). Catalysed by polyprenyldihydroxybenzoate methyltransferase / 3-demethylubiquinol 3-O-methyltransferase: 7494128.
2-Polyprenyl-6-methoxyphenol + Oxygen <=> 2-Polyprenyl-6-methoxy-1,4-benzoquinone + H2O (R08773, EC 1.14.13.-). Catalysed by 4-hydroxy-3-polyprenylbenzoate 5-hydroxylase / 2-methoxy-6-polyprenylphenol 4-hydroxylase: 7496073.
2-Polyprenyl-6-methoxy-1,4-benzoquinone + S-Adenosyl-L-methionine <=> 2-Polyprenyl-3-methyl-6-methoxy-1,4-benzoquinone + S-Adenosyl-L-homocysteine (R08774). Catalysed by 2-methoxy-6-polyprenyl-1,4-benzoquinol methylase: 7488949.

Name of this pathway: Ubiquinone and other terpenoid-quinone biosynthesis - Populus trichocarpa (black cottonwood)
KEGG pathway pop00130
Class: Metabolism > Metabolism of cofactors and vitamins

[Modules complete in this genome]
Tocopherol/tocotorienol biosynthesis, homogentisate + phytyl/geranylgeranyl-PP => tocopherol/tocotorienol (M00112)
Phylloquinone biosynthesis, chorismate (+ phytyl-PP) => phylloquinol (M00932)
Plastoquinone biosynthesis, homogentisate + solanesyl-PP => plastoquinol (M00933)
